MapMan bin: Vesicle trafficking > post-Golgi trafficking > clathrin coated vesicle (CCV) machinery > TPLATE cargo co-adaptor complex > component TPLATE
Species: Trochodendron aralioides
Database: MapMan bin assignment (PLAZA 5.0)
Identifier: 22.3.1.7.1
Parent bin: Vesicle trafficking > post-Golgi trafficking > clathrin coated vesicle (CCV) machinery > TPLATE cargo co-adaptor complex

Genes assigned to this bin (1):
- TAR371G0773
